L-valine biosynthesis in Ruminococcus flavefaciens 007c

Class: Amino-acid biosynthesis. Proteins placed by automatic annotation (unreviewed entries).

Sub-pathway: L-valine from pyruvate
Step 1 of 4: acetolactate synthase (EC 2.2.1.6). Genes: RF007C_15025 (W7UMW9), RF007C_15035 (W7UVP4)
  2 pyruvate + H(+) = (2S)-2-acetolactate + CO2 [RHEA:25249]
Step 4 of 4: branched-chain-amino-acid transaminase (EC 2.6.1.42). Genes: RF007C_00795 (W7UV44)
  L-leucine + 2-oxoglutarate = 4-methyl-2-oxopentanoate + L-glutamate [RHEA:18321]
  L-valine + 2-oxoglutarate = 3-methyl-2-oxobutanoate + L-glutamate [RHEA:24813]
  L-isoleucine + 2-oxoglutarate = (S)-3-methyl-2-oxopentanoate + L-glutamate [RHEA:24801]
